Molybdopterin biosynthesis in Veronia pacifica

Class: Cofactor biosynthesis. Proteins placed by automatic annotation (unreviewed entries).

Member: molybdopterin synthase (EC 2.8.1.12). Genes: A8L45_06800 (A0A1C3ELZ9)
  2 [molybdopterin-synthase sulfur-carrier protein]-C-terminal-Gly-aminoethanethioate + cyclic pyranopterin phosphate + H2O = molybdopterin + 2 [molybdopterin-synthase sulfur-carrier protein]-C-terminal Gly-Gly + 2 H(+) [RHEA:26333]
Member: molybdopterin molybdotransferase (EC 2.10.1.1). Genes: A8L45_04915 (A0A1C3EPS3)
  adenylyl-molybdopterin + molybdate = Mo-molybdopterin + AMP + H(+) [RHEA:35047]
Member: GTP 3',8-cyclase (EC 4.1.99.22). Genes: moaA (A8L45_06780, A0A1C3EM00)
  GTP + AH2 + S-adenosyl-L-methionine = (8S)-3',8-cyclo-7,8-dihydroguanosine 5'-triphosphate + 5'-deoxyadenosine + L-methionine + A + H(+) [RHEA:49576]
Member: cyclic pyranopterin monophosphate synthase (EC 4.6.1.17). Genes: moaC (A8L45_06790, A0A1C3ELW4)
  (8S)-3',8-cyclo-7,8-dihydroguanosine 5'-triphosphate = cyclic pyranopterin phosphate + diphosphate [RHEA:49580]
Other members. Genes: A8L45_06785 (A0A1C3ELZ0), moaD (A8L45_06795, A0A1C3ELZ2)
